# Methane metabolism - Aminobacter niigataensis
KEGG pathway anj00680
Organism: Aminobacter niigataensis (Prokaryotes > Bacteria > Alphaproteobacteria > Aminobacter)
Genes are placed on KEGG's reference pathway by orthology. The organism may not use every step.
Class: Metabolism > Energy metabolism

## Serine biosynthesis, glycerate-3P => serine (module M00020, complete in this genome)
1) 3-Phospho-D-glycerate => 3-Phosphonooxypyruvate. 3-Phospho-D-glycerate + NAD+ <=> 3-Phosphonooxypyruvate + NADH + H+ (R01513, EC 1.1.1.95). Catalysed by D-3-phosphoglycerate dehydrogenase / 2-oxoglutarate reductase: slcC (AMD1_0495), serA (AMD1_1377).
2) 3-Phosphonooxypyruvate => O-Phospho-L-serine. O-Phospho-L-serine + 2-Oxoglutarate <=> 3-Phosphonooxypyruvate + L-Glutamate (R04173, EC 2.6.1.52). Catalysed by phosphoserine aminotransferase: serC (AMD1_1378).
3) O-Phospho-L-serine => L-Serine. O-Phospho-L-serine + H2O <=> L-Serine + Orthophosphate (R00582, EC 3.1.3.3). Catalysed by phosphoserine phosphatase: AMD1_2764.

## Formaldehyde assimilation, serine pathway (module M00346, partly present)
1) Glycine => L-Serine. 5,10-Methylenetetrahydrofolate + Glycine + H2O <=> Tetrahydrofolate + L-Serine (R00945, EC 2.1.2.1). Catalysed by glycine hydroxymethyltransferase: glyA (AMD1_0539), glyA (AMD1_3985), glyA (AMD1_4037), glyA (AMD1_PA0287).
2) L-Serine => Hydroxypyruvate. L-Serine + Glyoxylate <=> Hydroxypyruvate + Glycine (R00588, EC 2.6.1.45). Catalysed by alanine-glyoxylate transaminase / serine-glyoxylate transaminase / serine-pyruvate transaminase: sgaA (AMD1_4039), sgaA (AMD1_PA0209), sgaA (AMD1_PA0304).
3) Hydroxypyruvate => D-Glycerate. Reaction R01388. No gene is listed for this step.
4) D-Glycerate => 2-Phospho-D-glycerate. D-Glycerate + ATP <=> 2-Phospho-D-glycerate + ADP (R08572, EC 2.7.1.165). Catalysed by glycerate 2-kinase: ttuD (AMD1_1917), AMD1_PA0299.
5) 2-Phospho-D-glycerate <=> Phosphoenolpyruvate. 2-Phospho-D-glycerate <=> Phosphoenolpyruvate + H2O (R00658, EC 4.2.1.11). Catalysed by enolase 1/2/3: eno (AMD1_3314).
6) Phosphoenolpyruvate => Oxaloacetate. Orthophosphate + Oxaloacetate <=> H2O + Phosphoenolpyruvate + CO2 (R00345, EC 4.1.1.31). Catalysed by phosphoenolpyruvate carboxylase: ppc (AMD1_PA0288).
7) Oxaloacetate => (S)-Malate. (S)-Malate + NAD+ <=> Oxaloacetate + NADH + H+ (R00342, EC 1.1.1.37). Catalysed by malate dehydrogenase: mdh (AMD1_1056).
8) (S)-Malate => L-Malyl-CoA. ATP + (S)-Malate + CoA <=> ADP + Orthophosphate + L-Malyl-CoA (R01256, EC 6.2.1.9). Catalysed by malate-CoA ligase subunit alpha: AMD1_PA0301; malate-CoA ligase subunit beta: AMD1_PA0302.
9) L-Malyl-CoA => Glyoxylate. L-Malyl-CoA <=> Acetyl-CoA + Glyoxylate (R00473, EC 4.1.3.24). Catalysed by malyl-CoA/(S)-citramalyl-CoA lyase: mcl (AMD1_PA0303).
10) Glyoxylate => Glycine. Reaction R00588 (sgaA), as in step 2 of module M00346.

## F420 biosynthesis, archaea (module M00378, partly present)
1) 5-Amino-6-(1-D-ribitylamino)uracil => 5-Amino-5-(4-hydroxybenzyl)-6-(D-ribitylimino)-5,6-dihydrouracil. 5-Amino-6-(1-D-ribitylamino)uracil + L-Tyrosine + S-Adenosyl-L-methionine <=> 5-Amino-5-(4-hydroxybenzyl)-6-(D-ribitylimino)-5,6-dihydrouracil + Iminoglycine + L-Methionine + 5'-Deoxyadenosine (R12161, EC 2.5.1.147). Catalysed by FO synthase: fbiC (AMD1_0564).
2) 5-Amino-5-(4-hydroxybenzyl)-6-(D-ribitylimino)-5,6-dihydrouracil => 7,8-Didemethyl-8-hydroxy-5-deazariboflavin. 5-Amino-5-(4-hydroxybenzyl)-6-(D-ribitylimino)-5,6-dihydrouracil + S-Adenosyl-L-methionine <=> 7,8-Didemethyl-8-hydroxy-5-deazariboflavin + Ammonia + L-Methionine + 5'-Deoxyadenosine (R12162, EC 4.3.1.32). Catalysed by FO synthase: fbiC.
3) New starting compound: (2S)-2-Phospholactate => (2S)-Lactyl-2-diphospho-5'-guanosine. (2S)-2-Phospholactate + GTP <=> (2S)-Lactyl-2-diphospho-5'-guanosine + Diphosphate (R09397, EC 2.7.7.68). Catalysed by 2-phospho-L-lactate/phosphoenolpyruvate guanylyltransferase: fbiD (AMD1_0563).
4) (2S)-Lactyl-2-diphospho-5'-guanosine + 7,8-Didemethyl-8-hydroxy-5-deazariboflavin => Coenzyme F420-0. 7,8-Didemethyl-8-hydroxy-5-deazariboflavin + (2S)-Lactyl-2-diphospho-5'-guanosine <=> Coenzyme F420-0 + GMP (R09398, EC 2.7.8.28). Catalysed by LPPG:FO 2-phospho-L-lactate transferase: AMD1_0562.
5) Coenzyme F420-0 => Coenzyme F420-1. Coenzyme F420-0 + GTP + L-Glutamate <=> Coenzyme F420-1 + GDP + Orthophosphate (R09399, EC 6.3.2.31). Catalysed by coenzyme F420-0:L-glutamate ligase / coenzyme F420-1:gamma-L-glutamate ligase: cofE (AMD1_0561).
6) Coenzyme F420-1 => Coenzyme F420. Coenzyme F420-1 + GTP + L-Glutamate <=> Coenzyme F420 + GDP + Orthophosphate (R09400, EC 6.3.2.34). Catalysed by coenzyme F420-0:L-glutamate ligase / coenzyme F420-1:gamma-L-glutamate ligase: cofE.

## Further reactions
Acetate <=> Acetyl phosphate. ATP + Acetate <=> ADP + Acetyl phosphate (R00315, EC 2.7.2.1). Catalysed by acetate kinase: ackA (AMD1_3150).
Acetyl phosphate <=> Acetyl-CoA. Acetyl-CoA + Orthophosphate <=> CoA + Acetyl phosphate (R00230, EC 2.3.1.8). Catalysed by phosphate acetyltransferase: pta (AMD1_PA0145).
Acetate <=> Acetyl-CoA. ATP + Acetate + CoA <=> AMP + Diphosphate + Acetyl-CoA (R00235, EC 6.2.1.1). Catalysed by acetyl-CoA synthetase: acs (AMD1_1227), AMD1_1775.
(2R)-3-Sulfolactate => 3-Sulfopyruvate. (2R)-3-Sulfolactate + NAD+ <=> 3-Sulfopyruvate + NADH + H+ (R07136, EC 1.1.1.37). Catalysed by malate dehydrogenase: mdh.
Trimethylamine => 2-(Methylthio)ethanesulfonate. Trimethylamine + Coenzyme M <=> 2-(Methylthio)ethanesulfonate + Dimethylamine (R09124, EC 2.1.1.250). Catalysed by trimethylamine---corrinoid protein Co-methyltransferase: mtgB (AMD1_2917), AMD1_2935, mtgB (AMD1_4124), AMD1_5035.
Glycerone phosphate <=> D-Fructose 1,6-bisphosphate. D-Fructose 1,6-bisphosphate <=> Glycerone phosphate + D-Glyceraldehyde 3-phosphate (R01068, EC 4.1.2.13). Catalysed by fructose-bisphosphate aldolase, class I: AMD1_1516.
D-Fructose 1,6-bisphosphate => D-Fructose 6-phosphate. D-Fructose 1,6-bisphosphate + H2O <=> D-Fructose 6-phosphate + Orthophosphate (R00762, EC 3.1.3.11). Catalysed by fructose-1,6-bisphosphatase II / sedoheptulose-1,7-bisphosphatase: glpX (AMD1_3640).
D-Fructose 6-phosphate => D-Fructose 1,6-bisphosphate. ATP + D-Fructose 6-phosphate <=> ADP + D-Fructose 1,6-bisphosphate (R00756, EC 2.7.1.11). Catalysed by ATP-dependent phosphofructokinase / diphosphate-dependent phosphofructokinase: pfp (AMD1_1877).
L-Serine => 5,10-Methylenetetrahydromethanopterin. L-Serine + 5,6,7,8-Tetrahydromethanopterin <=> 5,10-Methylenetetrahydromethanopterin + Glycine + H2O (R09099, EC 2.1.2.1). Catalysed by glycine hydroxymethyltransferase: glyA.
2-Phospho-D-glycerate <=> 3-Phospho-D-glycerate (R01518, EC 5.4.2.11). Catalysed by 2,3-bisphosphoglycerate-dependent phosphoglycerate mutase: gpmA (AMD1_0728).
Phosphoenolpyruvate => Enolpyruvoyl-2-diphospho-5'-guanosine. Phosphoenolpyruvate + GTP <=> Enolpyruvoyl-2-diphospho-5'-guanosine + Diphosphate (R12646, EC 2.7.7.105). Catalysed by 2-phospho-L-lactate/phosphoenolpyruvate guanylyltransferase: fbiD.
Enolpyruvoyl-2-diphospho-5'-guanosine + 7,8-Didemethyl-8-hydroxy-5-deazariboflavin => Dehydro coenzyme F420-0. Enolpyruvoyl-2-diphospho-5'-guanosine + 7,8-Didemethyl-8-hydroxy-5-deazariboflavin <=> GMP + Dehydro coenzyme F420-0 (R12648, EC 2.7.8.28). Catalysed by LPPG:FO 2-phospho-L-lactate transferase: AMD1_0562.
Formate => CO2. Formate + NAD+ <=> H+ + CO2 + NADH (R00519, EC 1.17.1.9). Catalysed by formate dehydrogenase: AMD1_4307; formate dehydrogenase major subunit: AMD1_5047; formate dehydrogenase iron-sulfur subunit: AMD1_5046; formate dehydrogenase subunit delta: AMD1_5049; formate dehydrogenase subunit gamma: AMD1_5045.
Formaldehyde <=> S-(Hydroxymethyl)glutathione. Glutathione + Formaldehyde <=> S-(Hydroxymethyl)glutathione (R06982, EC 4.4.1.22). Catalysed by S-(hydroxymethyl)glutathione synthase: gfa (AMD1_2352).
S-(Hydroxymethyl)glutathione => S-Formylglutathione. S-(Hydroxymethyl)glutathione + NAD+ <=> S-Formylglutathione + NADH + H+ (R06983, EC 1.1.1.284). Catalysed by S-(hydroxymethyl)glutathione dehydrogenase / alcohol dehydrogenase: frmA (AMD1_1639), frmA (AMD1_3614).
S-Formylglutathione => Formate. S-Formylglutathione + H2O <=> Formate + Glutathione (R00527, EC 3.1.2.12). Catalysed by S-formylglutathione hydrolase: frmB (AMD1_1640).
Methylamine => N-Methyl-L-glutamate. Methylamine + L-Glutamate <=> Ammonia + N-Methyl-L-glutamate (R01586, EC 2.1.1.21). Catalysed by methylamine---glutamate N-methyltransferase subunit A: mgsA (AMD1_PA0297); methylamine---glutamate N-methyltransferase subunit B: mgsB (AMD1_PA0296); methylamine---glutamate N-methyltransferase subunit C: mgsC (AMD1_PA0295).
N-Methyl-L-glutamate => Formaldehyde. N-Methyl-L-glutamate + Acceptor + H2O <=> L-Glutamate + Formaldehyde + Reduced acceptor (R00609, EC 1.5.99.5). Catalysed by methylglutamate dehydrogenase subunit A: soxB (AMD1_2882), mgdA (AMD1_PA0293); methylglutamate dehydrogenase subunit B: soxD (AMD1_2881), mgdB (AMD1_PA0292); methylglutamate dehydrogenase subunit C: soxA (AMD1_2880), mgdC (AMD1_PA0291); methylglutamate dehydrogenase subunit D: AMD1_2879, mgdD (AMD1_PA0290).
Trimethylamine => Trimethylamine N-oxide. Trimethylamine + NADPH + H+ + Oxygen <=> Trimethylamine N-oxide + NADP+ + H2O (R05623, EC 1.14.13.148). Catalysed by trimethylamine monooxygenase: AMD1_4801.
Trimethylamine N-oxide => Dimethylamine. Trimethylamine N-oxide <=> Dimethylamine + Formaldehyde (R02512, EC 4.1.2.32). Catalysed by trimethylamine-oxide aldolase: gcvT (AMD1_4798).

## Modules complete in this genome
Serine biosynthesis, glycerate-3P => serine (M00020)
